A KEGG organism pathway
Organism: Pseudorhodobacter turbinis (Prokaryotes > Bacteria > Alphaproteobacteria > Pseudorhodobacter)
Derived from the reference map by orthology, which does not show that the pathway is active here.

Reactions
1D-myo-Inositol 3-phosphate => myo-Inositol. 1D-myo-Inositol 3-phosphate + H2O <=> myo-Inositol + Orthophosphate (R01187, EC 3.1.3.25). Catalysed by myo-inositol-1(or 4)-monophosphatase: EOK75_19200, EOK75_04170, EOK75_04175, EOK75_08525.
Inositol 1-phosphate => myo-Inositol. Inositol 1-phosphate + H2O <=> myo-Inositol + Orthophosphate (R01185, EC 3.1.3.25). Catalysed by myo-inositol-1(or 4)-monophosphatase: EOK75_19200, EOK75_04170, EOK75_04175, EOK75_08525.
myo-Inositol <=> 2,4,6/3,5-Pentahydroxycyclohexanone. myo-Inositol + NAD+ <=> 2,4,6/3,5-Pentahydroxycyclohexanone + NADH + H+ (R01183, EC 1.1.1.18). Catalysed by myo-inositol 2-dehydrogenase / D-chiro-inositol 1-dehydrogenase: iolG (EOK75_09525).
2,4,6/3,5-Pentahydroxycyclohexanone <=> 3D-3,5/4-Trihydroxycyclohexane-1,2-dione. 2,4,6/3,5-Pentahydroxycyclohexanone <=> 3D-3,5/4-Trihydroxycyclohexane-1,2-dione + H2O (R02782, EC 4.2.1.44). Catalysed by inosose dehydratase: EOK75_09555.
3D-3,5/4-Trihydroxycyclohexane-1,2-dione => 5-Deoxy-D-glucuronate. 3D-3,5/4-Trihydroxycyclohexane-1,2-dione + H2O <=> 5-Deoxy-D-glucuronate (R08603, EC 3.7.1.22). Catalysed by 3D-(3,5/4)-trihydroxycyclohexane-1,2-dione acylhydrolase (decyclizing): iolD (EOK75_09545).
5-Deoxy-D-glucuronate <=> 2-Deoxy-5-keto-D-gluconic acid (R08503, EC 5.3.1.30). Catalysed by 5-deoxy-glucuronate isomerase: EOK75_09535.
2-Deoxy-5-keto-D-gluconic acid => 2-Deoxy-5-keto-D-gluconic acid 6-phosphate. 2-Deoxy-5-keto-D-gluconic acid + ATP <=> 2-Deoxy-5-keto-D-gluconic acid 6-phosphate + ADP (R05661, EC 2.7.1.92). Catalysed by 5-dehydro-2-deoxygluconokinase: iolC (EOK75_09540).
3-Oxopropanoate => Acetyl-CoA. 3-Oxopropanoate + CoA + NAD+ <=> Acetyl-CoA + CO2 + NADH + H+ (R00705, EC 1.2.1.18, 1.2.1.27). Catalysed by malonate-semialdehyde dehydrogenase (acetylating) / methylmalonate-semialdehyde dehydrogenase: EOK75_13315.
3-Oxopropanoate => Acetyl-CoA. 3-Oxopropanoate + CoA + NADP+ <=> Acetyl-CoA + CO2 + NADPH + H+ (R00706, EC 1.2.1.18). Catalysed by malonate-semialdehyde dehydrogenase (acetylating) / methylmalonate-semialdehyde dehydrogenase: EOK75_13315.
Glycerone phosphate => D-Glyceraldehyde 3-phosphate. D-Glyceraldehyde 3-phosphate <=> Glycerone phosphate (R01015, EC 5.3.1.1). Catalysed by triosephosphate isomerase (TIM): EOK75_13845.
myo-Inositol 4-phosphate => myo-Inositol. myo-Inositol 4-phosphate + H2O <=> myo-Inositol + Orthophosphate (R01186, EC 3.1.3.25). Catalysed by myo-inositol-1(or 4)-monophosphatase: EOK75_19200, EOK75_04170, EOK75_04175, EOK75_08525.
1D-chiro-Inositol <=> 1-Keto-D-chiro-inositol. 1D-chiro-Inositol + NAD+ <=> 1-Keto-D-chiro-inositol + NADH + H+ (R09951, EC 1.1.1.369). Catalysed by myo-inositol 2-dehydrogenase / D-chiro-inositol 1-dehydrogenase: iolG.

This pathway is Inositol phosphate metabolism - Pseudorhodobacter turbinis.
KEGG pathway pseb00562
Class: Metabolism > Carbohydrate metabolism
